One subsystem of EMBL GEMs Cyanobium gracile PCC 6307, a genome-scale metabolic model of Cyanobium gracile PCC 6307: 3 reactions and 2 genes.
The model file names no subsystems; reactions are grouped by the subsystem or pathway that their identifiers have in BiGG, VMH, KEGG or MetaCyc, so a group may be only a fragment of its pathway.

1. 2C-methyl-D-erythritol 2,4 cyclodiphosphate dehydratase
   2-C-methyl-D-erythritol 2,4-cyclodiphosphate + NADPH -> 1-hydroxy-2-methyl-2-(E)-butenyl 4-diphosphate + H2O + NADP+  (cytosol)
   Genes: WP_015108329.1

2. 1-hydroxy-2-methyl-2-(E)-butenyl 4-diphosphate reductase (dmpp), EC 1.17.1.2
   H+ + 1-hydroxy-2-methyl-2-(E)-butenyl 4-diphosphate + NADPH -> Dimethylallyl diphosphate + H2O + NADP+  (cytosol)
   Genes: WP_015109647.1

3. 1-hydroxy-2-methyl-2-(E)-butenyl 4-diphosphate reductase (ipdp), EC 1.17.1.2
   H+ + 1-hydroxy-2-methyl-2-(E)-butenyl 4-diphosphate + NADPH -> H2O + Isopentenyl diphosphate + NADP+  (cytosol)
   Genes: WP_015109647.1

Subsystem: Terpenoid backbone biosynthesis